Protoheme biosynthesis in Micromonospora pisi

Class: Porphyrin-containing compound metabolism. Proteins placed by automatic annotation (unreviewed entries).

Member: coproporphyrinogen III oxidase (coproporphyrin-forming) (EC 1.3.3.15). Genes: BDK92_5353 (A0A495JSC0)
  coproporphyrinogen III + 3 O2 = coproporphyrin III + 3 H2O2 [RHEA:43436]
Member: coproporphyrin ferrochelatase (EC 4.99.1.9). Genes: cpfC (BDK92_1194, A0A495JEY0)
  Fe-coproporphyrin III + 2 H(+) = coproporphyrin III + Fe(2+) [RHEA:49572]
